L-tryptophan degradation via kynurenine pathway in Streptomyces nitrosporeus

Class: Amino-acid degradation. Proteins placed by automatic annotation (unreviewed entries).

Sub-pathway: L-kynurenine from L-tryptophan
Step 1 of 2: tryptophan 2,3-dioxygenase (EC 1.13.11.11). Genes: kynA (CP967_18210, A0A5J6FBA0)
  L-tryptophan + O2 = N-formyl-L-kynurenine [RHEA:24536]
